# Protein modification > methylation > glutamate O-carboxy-methyltransferase

Organism: Phyllostachys edulis
Source: MapMan bin assignment (PLAZA 5.0)

Genes assigned to this bin (1):
- PH02Gene12558

Identifier: 18.10.1
Parent bin: Protein modification > methylation
